Organism: Propithecus coquereli. Proteins placed by automatic annotation (unreviewed entries).

Member: L-serine-phosphatidylethanolamine phosphatidyltransferase (EC 2.7.8.29). Genes: ENSPCOG00000016815.1 (A0A2K6F9L6)
  a 1,2-diacyl-sn-glycero-3-phosphoethanolamine + L-serine = a 1,2-diacyl-sn-glycero-3-phospho-L-serine + ethanolamine [RHEA:27606]
  1-(1Z-octadecenyl)-2-(9Z-octadecenoyl)-sn-glycero-3-phosphoethanolamine + L-serine = 1-(1Z-octadecenyl)-2-(9Z-octadecenoyl)-sn-glycero-3-phospho-L-serine + ethanolamine [RHEA:41600]
  1-(1Z-octadecenyl)-2-(4Z,7Z,10Z,13Z,16Z,19Z-docosahexaenoyl)-sn-glycero-3-phosphoethanolamine + L-serine = 1-(1Z-octadecenyl)-2-(4Z,7Z,10Z,13Z,16Z,19Z-docosahexaenoyl)-sn-glycero-3-phospho-L-serine + ethanolamine [RHEA:41496]
  1-octadecanoyl-2-(5Z,8Z,11Z,14Z)-eicosatetraenoyl-sn-glycero-3-phosphoethanolamine + L-serine = 1-octadecanoyl-2-(5Z,8Z,11Z,14Z)-eicosatetraenoyl-sn-glycero-3-phosphoserine + ethanolamine [RHEA:41500]
  1-hexadecanoyl-2-(9Z-octadecenoyl)-sn-glycero-3-phosphoethanolamine + L-serine = 1-hexadecanoyl-2-(9Z-octadecenoyl)-sn-glycero-3-phospho-L-serine + ethanolamine [RHEA:41484]
  1-octadecanoyl-2-(4Z,7Z,10Z,13Z,16Z,19Z-docosahexaenoyl)-sn-glycero-3-phosphoethanolamine + L-serine = 1-octadecanoyl-2-(4Z,7Z,10Z,13Z,16Z,19Z-docosahexaenoyl)-sn-glycero-3-phosphoserine + ethanolamine [RHEA:41492]
  1-hexadecanoyl-2-(4Z,7Z,10Z,13Z,16Z,19Z-docosahexaenoyl)-sn-glycero-3-phosphoethanolamine + L-serine = 1-hexadecanoyl-2-(4Z,7Z,10Z,13Z,16Z,19Z-docosahexaenoyl)-sn-glycero-3-phosphoserine + ethanolamine [RHEA:41488]
  1-octadecanoyl-2-(9Z-octadecenoyl)-sn-glycero-3-phosphoethanolamine + L-serine = 1-octadecanoyl-2-(9Z-octadecenoyl)-sn-glycero-3-phospho-L-serine + ethanolamine [RHEA:40795]
  1-(1Z-octadecenyl)-2-(5Z,8Z,11Z,14Z- eicosatetraenoyl)-sn-glycero-3-phosphoethanolamine + L-serine = 1-(1Z-octadecenyl)-2-(5Z,8Z,11Z,14Z-eicosatetraenoyl)-sn-glycero-3-phospho-L-serine + ethanolamine [RHEA:41604]
Member: L-serine-phosphatidylethanolamine phosphatidyltransferase (EC 2.7.8.29). Genes: ENSPCOG00000012653.1 (A0A2K6ERK7)
  a 1,2-diacyl-sn-glycero-3-phosphoethanolamine + L-serine = a 1,2-diacyl-sn-glycero-3-phospho-L-serine + ethanolamine [RHEA:27606]
  a 1,2-diacyl-sn-glycero-3-phosphocholine + L-serine = a 1,2-diacyl-sn-glycero-3-phospho-L-serine + choline [RHEA:45088]

Pathway: phosphatidylserine biosynthesis (phospholipid metabolism) in Propithecus coquereli.
